A KEGG organism pathway
Organism: Celeribacter indicus (Prokaryotes > Bacteria > Alphaproteobacteria > Celeribacter)
Genes are placed on KEGG's reference pathway by orthology. The organism may not use every step.

[Reaction sequence 1 (genes listed for only part of it)]
1. Malonyl-[acyl-carrier protein] => Malonyl-[acp] methyl ester. Reaction R09543. No gene is listed for this step.
2. Malonyl-[acp] methyl ester => 3-Ketoglutaryl-[acp] methyl ester. Malonyl-[acp] methyl ester + Malonyl-[acyl-carrier protein] <=> 3-Ketoglutaryl-[acp] methyl ester + CO2 + Acyl-carrier protein (R10115, EC 2.3.1.179, 2.3.1.41). Catalysed by 3-oxoacyl-[acyl-carrier-protein] synthase I: P73_1309; 3-oxoacyl-[acyl-carrier-protein] synthase II: P73_1679.
3. 3-Ketoglutaryl-[acp] methyl ester => 3-Hydroxyglutaryl-[acp] methyl ester. 3-Ketoglutaryl-[acp] methyl ester + NADPH + H+ <=> 3-Hydroxyglutaryl-[acp] methyl ester + NADP+ (R10116, EC 1.1.1.100). Catalysed by 3-oxoacyl-[acyl-carrier protein] reductase: P73_3419, P73_2871, P73_1677, P73_1055, P73_4054, P73_1108.
4. 3-Hydroxyglutaryl-[acp] methyl ester => Enoylglutaryl-[acp] methyl ester. 3-Hydroxyglutaryl-[acp] methyl ester <=> Enoylglutaryl-[acp] methyl ester + H2O (R10117, EC 4.2.1.59). Catalysed by 3-hydroxyacyl-[acyl-carrier-protein] dehydratase: fabZ (P73_2613).
5. Enoylglutaryl-[acp] methyl ester => Glutaryl-[acp] methyl ester. Enoylglutaryl-[acp] methyl ester + NADPH + H+ <=> Glutaryl-[acp] methyl ester + NADP+ (R10118, EC 1.3.1.10). Catalysed by enoyl-[acyl-carrier protein] reductase I: P73_2992, P73_1308.
6. Glutaryl-[acp] methyl ester => 3-Ketopimeloyl-[acp] methyl ester. Glutaryl-[acp] methyl ester + Malonyl-[acyl-carrier protein] <=> 3-Ketopimeloyl-[acp] methyl ester + CO2 + Acyl-carrier protein (R10119, EC 2.3.1.179, 2.3.1.41). Catalysed by 3-oxoacyl-[acyl-carrier-protein] synthase I: P73_1309; 3-oxoacyl-[acyl-carrier-protein] synthase II: P73_1679.
7. 3-Ketopimeloyl-[acp] methyl ester => 3-Hydroxypimeloyl-[acp] methyl ester. 3-Ketopimeloyl-[acp] methyl ester + NADPH + H+ <=> 3-Hydroxypimeloyl-[acp] methyl ester + NADP+ (R10120, EC 1.1.1.100). Catalysed by 3-oxoacyl-[acyl-carrier protein] reductase: P73_3419, P73_2871, P73_1677, P73_1055, P73_4054, P73_1108.
8. 3-Hydroxypimeloyl-[acp] methyl ester => Enoylpimeloyl-[acp] methyl ester. 3-Hydroxypimeloyl-[acp] methyl ester <=> Enoylpimeloyl-[acp] methyl ester + H2O (R10121, EC 4.2.1.59). Catalysed by 3-hydroxyacyl-[acyl-carrier-protein] dehydratase: fabZ.
9. Enoylpimeloyl-[acp] methyl ester => Pimeloyl-[acyl-carrier protein] methyl ester. Enoylpimeloyl-[acp] methyl ester + NADPH + H+ <=> Pimeloyl-[acyl-carrier protein] methyl ester + NADP+ (R10122, EC 1.3.1.10). Catalysed by enoyl-[acyl-carrier protein] reductase I: P73_2992, P73_1308.
10. Pimeloyl-[acyl-carrier protein] methyl ester => Pimeloyl-[acyl-carrier protein]. Reaction R09725. No gene is listed for this step.

[Further reactions]
- Dethiobiotin => Biotin. Dethiobiotin + Sulfur donor + 2 S-Adenosyl-L-methionine + 2 e- + 2 H+ <=> Biotin + 2 L-Methionine + 2 5'-Deoxyadenosine (R01078, EC 2.8.1.6). Catalysed by biotin synthase: P73_2826.
- Biotin => Biotinyl-5'-AMP. ATP + Biotin <=> Diphosphate + Biotinyl-5'-AMP (R01074, EC 6.3.4.15). Catalysed by BirA family transcriptional regulator, biotin operon repressor / biotin---[acetyl-CoA-carboxylase] ligase: P73_3428.
- Biotinyl-5'-AMP => Holo-[carboxylase]. Biotinyl-5'-AMP + Apo-[carboxylase] <=> AMP + Holo-[carboxylase] (R05145, EC 6.3.4.15). Catalysed by BirA family transcriptional regulator, biotin operon repressor / biotin---[acetyl-CoA-carboxylase] ligase: P73_3428.
- Biotin sulfoxide => Biotin. Biotin sulfoxide + NADPH + H+ <=> Biotin + NADP+ + H2O (R10127, EC 1.-.-.-). Catalysed by biotin/methionine sulfoxide reductase: P73_2007.

Name of this pathway: Biotin metabolism - Celeribacter indicus
KEGG pathway cid00780
Class: Metabolism > Metabolism of cofactors and vitamins
